# O-Antigen nucleotide sugar biosynthesis - Kosakonia sacchari
KEGG pathway ksa00541
Organism: Kosakonia sacchari (Prokaryotes > Bacteria > Enterobacteria > Kosakonia)
The steps and any description are KEGG's general ones. This genome's genes are matched to them by orthology.
Class: Metabolism > Glycan biosynthesis and metabolism

Und-P-alpha-L-Ara4N biosynthesis, UDP-Glc => UDP-L-Ara4FN => Und-P-alpha-L-Ara4N (module M00761, complete in this genome)
Step 1: UDP-glucose => UDP-glucuronate. UDP-glucose + H2O + 2 NAD+ <=> UDP-glucuronate + 2 NADH + 2 H+ (R00286, EC 1.1.1.22). Catalysed by UDPglucose 6-dehydrogenase: C813_00045.
Step 2: UDP-glucuronate => UDP-L-Ara4O. UDP-glucuronate + NAD+ <=> UDP-L-Ara4O + CO2 + NADH + H+ (R07658, EC 1.1.1.305). Catalysed by UDP-4-amino-4-deoxy-L-arabinose formyltransferase / UDP-glucuronic acid dehydrogenase (UDP-4-keto-hexauronic acid decarboxylating): C813_16860.
Step 3: UDP-L-Ara4O => UDP-L-Ara4N. UDP-L-Ara4O + L-Glutamate <=> UDP-L-Ara4N + 2-Oxoglutarate (R07659, EC 2.6.1.87). Catalysed by UDP-4-amino-4-deoxy-L-arabinose-oxoglutarate aminotransferase: C813_16850.
Step 4: UDP-L-Ara4N => UDP-L-Ara4FN. 10-Formyltetrahydrofolate + UDP-L-Ara4N <=> Tetrahydrofolate + UDP-L-Ara4FN (R07660, EC 2.1.2.13). Catalysed by UDP-4-amino-4-deoxy-L-arabinose formyltransferase / UDP-glucuronic acid dehydrogenase (UDP-4-keto-hexauronic acid decarboxylating): C813_16860.
Step 5: UDP-L-Ara4FN => Undecaprenyl phosphate alpha-L-Ara4FN. UDP-L-Ara4FN + di-trans,poly-cis-Undecaprenyl phosphate <=> Undecaprenyl phosphate alpha-L-Ara4FN + UDP (R07661, EC 2.4.2.53). Catalysed by undecaprenyl-phosphate 4-deoxy-4-formamido-L-arabinose transferase: C813_16855.
Step 6: Undecaprenyl phosphate alpha-L-Ara4FN => Undecaprenyl phosphate alpha-L-Ara4N. Undecaprenyl phosphate alpha-L-Ara4FN + H2O <=> Undecaprenyl phosphate alpha-L-Ara4N + Formate (R07662, EC 3.5.1.-). Catalysed by undecaprenyl phosphate-alpha-L-ara4FN deformylase: C813_16865.

ADP-LDmanHep biosynthesis, sedoheptulose-7P => ADP-LDmanHep (module M00064, complete in this genome)
Step 1: Sedoheptulose 7-phosphate <=> D-glycero-beta-D-manno-Heptose 7-phosphate (R05645, EC 5.3.1.28). Catalysed by D-sedoheptulose 7-phosphate isomerase: C813_10425.
Step 2: D-glycero-beta-D-manno-Heptose 7-phosphate => D-glycero-beta-D-manno-Heptose 1,7-bisphosphate. ATP + D-glycero-beta-D-manno-Heptose 7-phosphate <=> ADP + D-glycero-beta-D-manno-Heptose 1,7-bisphosphate (R05646, EC 2.7.1.167). Catalysed by D-beta-D-heptose 7-phosphate kinase / D-beta-D-heptose 1-phosphate adenosyltransferase: C813_25975.
Step 3: D-glycero-beta-D-manno-Heptose 1,7-bisphosphate => D-glycero-beta-D-manno-Heptose 1-phosphate. D-glycero-beta-D-manno-Heptose 1,7-bisphosphate + H2O <=> D-glycero-beta-D-manno-Heptose 1-phosphate + Orthophosphate (R05647, EC 3.1.3.82). Catalysed by D-glycero-D-manno-heptose 1,7-bisphosphate phosphatase: C813_10790.
Step 4: D-glycero-beta-D-manno-Heptose 1-phosphate => ADP-D-glycero-beta-D-manno-heptose. ATP + D-glycero-beta-D-manno-Heptose 1-phosphate <=> Diphosphate + ADP-D-glycero-beta-D-manno-heptose (R05644, EC 2.7.7.70). Catalysed by D-beta-D-heptose 7-phosphate kinase / D-beta-D-heptose 1-phosphate adenosyltransferase: C813_25975.
Step 5: ADP-D-glycero-beta-D-manno-heptose <=> ADP-L-glycero-beta-D-manno-heptose (R05176, EC 5.1.3.20). Catalysed by ADP-L-glycero-D-manno-heptose 6-epimerase: C813_16145.

CMP-KDO biosynthesis, ribulose-5P => CMP-KDO (module M00063, complete in this genome)
Step 1: D-Ribulose 5-phosphate <=> D-Arabinose 5-phosphate. D-Arabinose 5-phosphate <=> D-Ribulose 5-phosphate (R01530, EC 5.3.1.13). Catalysed by arabinose-5-phosphate isomerase: C813_18125.
Step 2: D-Arabinose 5-phosphate => 3-Deoxy-D-manno-octulosonate 8-phosphate. 3-Deoxy-D-manno-octulosonate 8-phosphate + Orthophosphate <=> Phosphoenolpyruvate + D-Arabinose 5-phosphate + H2O (R03254, EC 2.5.1.55). Catalysed by 2-dehydro-3-deoxyphosphooctonate aldolase (KDO 8-P synthase): C813_02160.
Step 3: 3-Deoxy-D-manno-octulosonate 8-phosphate => 3-Deoxy-D-manno-octulosonate. 3-Deoxy-D-manno-octulosonate 8-phosphate + H2O <=> 3-Deoxy-D-manno-octulosonate + Orthophosphate (R03350, EC 3.1.3.45). Catalysed by 3-deoxy-D-manno-octulosonate 8-phosphate phosphatase (KDO 8-P phosphatase): C813_18120.
Step 4: 3-Deoxy-D-manno-octulosonate => CMP-3-deoxy-D-manno-octulosonate. CTP + 3-Deoxy-D-manno-octulosonate <=> Diphosphate + CMP-3-deoxy-D-manno-octulosonate (R03351, EC 2.7.7.38). Catalysed by 3-deoxy-manno-octulosonate cytidylyltransferase (CMP-KDO synthetase): C813_06790.

dTDP-L-Rha biosynthesis, Glc-1P => dTDP-L-Rha (module M00793, complete in this genome)
Step 1: D-Glucose 1-phosphate => dTDP-glucose. dTTP + D-Glucose 1-phosphate <=> Diphosphate + dTDP-glucose (R02328, EC 2.7.7.24). Catalysed by glucose-1-phosphate thymidylyltransferase: C813_24140.
Step 2: dTDP-glucose => dTDP-4-oxo-6-deoxy-D-glucose. dTDP-glucose <=> dTDP-4-oxo-6-deoxy-D-glucose + H2O (R06513, EC 4.2.1.46). Catalysed by dTDP-glucose 4,6-dehydratase: C813_24130.
Step 3: dTDP-4-oxo-6-deoxy-D-glucose <=> dTDP-4-dehydro-beta-L-rhamnose (R06514, EC 5.1.3.13). Catalysed by dTDP-4-dehydrorhamnose 3,5-epimerase: C813_24145.
Step 4: dTDP-4-dehydro-beta-L-rhamnose => dTDP-L-rhamnose. dTDP-L-rhamnose + NADP+ <=> dTDP-4-dehydro-beta-L-rhamnose + NADPH + H+ (R02777, EC 1.1.1.133). Catalysed by dTDP-4-dehydrorhamnose reductase: C813_24135.

dTDP-D-Fuc4NAc biosynthesis, Glc-1P => dTDP-D-Fuc4NAc (module M01025, complete in this genome)
Step 1: D-Glucose 1-phosphate => dTDP-glucose. Reaction R02328 (C813_24140), as in step 1 of module M00793.
Step 2: dTDP-glucose => dTDP-4-oxo-6-deoxy-D-glucose. Reaction R06513 (C813_24130), as in step 2 of module M00793.
Step 3: dTDP-4-oxo-6-deoxy-D-glucose => dTDP-4-amino-4,6-dideoxy-D-galactose. dTDP-4-amino-4,6-dideoxy-D-galactose + 2-Oxoglutarate <=> dTDP-4-oxo-6-deoxy-D-glucose + L-Glutamate (R04438, EC 2.6.1.59). Catalysed by dTDP-4-amino-4,6-dideoxygalactose transaminase: C813_14570, C813_24150.
Step 4: dTDP-4-amino-4,6-dideoxy-D-galactose => dTDP-4-acetamido-4,6-dideoxy-alpha-D-galactose. Acetyl-CoA + dTDP-4-amino-4,6-dideoxy-D-galactose <=> CoA + dTDP-4-acetamido-4,6-dideoxy-alpha-D-galactose (R10142, EC 2.3.1.210). Catalysed by dTDP-4-amino-4,6-dideoxy-D-galactose acyltransferase: C813_14575.

GDP-L-Fuc biosynthesis, GDP-Man => GDP-L-Fuc (module M01016, complete in this genome)
Step 1: GDP-mannose => GDP-4-dehydro-6-deoxy-D-mannose. GDP-mannose <=> GDP-4-dehydro-6-deoxy-D-mannose + H2O (R00888, EC 4.2.1.47). Catalysed by GDPmannose 4,6-dehydratase: C813_24070.
Step 2: GDP-4-dehydro-6-deoxy-D-mannose => GDP-L-fucose. GDP-L-fucose + NADP+ <=> GDP-4-dehydro-6-deoxy-D-mannose + NADPH + H+ (R05692, EC 1.1.1.271). Catalysed by GDP-L-fucose synthase: C813_26415.

UDP-ManNAcA biosynthesis, UDP-GlcNAc => UDP-ManNAcA (module M01014, complete in this genome)
Step 1: UDP-N-acetyl-alpha-D-glucosamine <=> UDP-N-acetyl-D-mannosamine (R00420, EC 5.1.3.14). Catalysed by UDP-N-acetylglucosamine 2-epimerase (non-hydrolysing): C813_14585.
Step 2: UDP-N-acetyl-D-mannosamine => UDP-N-acetyl-D-mannosaminouronate. UDP-N-acetyl-D-mannosamine + 2 NAD+ + H2O <=> UDP-N-acetyl-D-mannosaminouronate + 2 NADH + 2 H+ (R03317, EC 1.1.1.336). Catalysed by UDP-N-acetyl-D-mannosaminuronic acid dehydrogenase: wecC (C813_14580).

GDP-DDmanHep biosynthesis, sedoheptulose-7P => GDP-DDmanHep (module M01028, partly present)
Step 1: Sedoheptulose 7-phosphate <=> D-glycero-alpha-D-manno-Heptose 7-phosphate (R09769, EC 5.3.1.28). Catalysed by D-sedoheptulose 7-phosphate isomerase: C813_10425.
Step 2: D-glycero-alpha-D-manno-Heptose 7-phosphate => D-glycero-alpha-D-manno-Heptose 1,7-bisphosphate. Reaction R09770. No gene is listed for this step.
Step 3: D-glycero-alpha-D-manno-Heptose 1,7-bisphosphate => D-glycero-alpha-D-manno-Heptose 1-phosphate. D-glycero-alpha-D-manno-Heptose 1,7-bisphosphate + H2O <=> D-glycero-alpha-D-manno-Heptose 1-phosphate + Orthophosphate (R09771, EC 3.1.3.83). Catalysed by D-glycero-D-manno-heptose 1,7-bisphosphate phosphatase: C813_10790.
Step 4: D-glycero-alpha-D-manno-Heptose 1-phosphate => GDP-D-glycero-alpha-D-manno-heptose. Reaction R09772. No gene is listed for this step.

Further reactions
- D-Mannose 1-phosphate <=> GDP-mannose. GTP + D-Mannose 1-phosphate <=> Diphosphate + GDP-mannose (R00885, EC 2.7.7.13). Catalysed by mannose-1-phosphate guanylyltransferase: C813_24090.
- D-Glucose 1-phosphate <=> UDP-glucose. UTP + D-Glucose 1-phosphate <=> Diphosphate + UDP-glucose (R00289, EC 2.7.7.9). Catalysed by UTP--glucose-1-phosphate uridylyltransferase: C813_02280, C813_24125.
- N-Acetyl-alpha-D-glucosamine 1-phosphate => UDP-N-acetyl-alpha-D-glucosamine. UTP + N-Acetyl-alpha-D-glucosamine 1-phosphate <=> Diphosphate + UDP-N-acetyl-alpha-D-glucosamine (R00416, EC 2.7.7.23). Catalysed by bifunctional UDP-N-acetylglucosamine pyrophosphorylase / glucosamine-1-phosphate N-acetyltransferase: C813_15445.

Modules complete in this genome
- CMP-KDO biosynthesis, ribulose-5P => CMP-KDO (M00063)
- ADP-LDmanHep biosynthesis, sedoheptulose-7P => ADP-LDmanHep (M00064)
- Und-P-alpha-L-Ara4N biosynthesis, UDP-Glc => UDP-L-Ara4FN => Und-P-alpha-L-Ara4N (M00761)
- dTDP-L-Rha biosynthesis, Glc-1P => dTDP-L-Rha (M00793)
- GDP-L-Fuc biosynthesis, GDP-Man => GDP-L-Fuc (M01016)
- UDP-ManNAcA biosynthesis, UDP-GlcNAc => UDP-ManNAcA (M01014)
- dTDP-D-Fuc4NAc biosynthesis, Glc-1P => dTDP-D-Fuc4NAc (M01025)
